EMBL GEMs Solemya elarraichensis gill symbiont: Cysteine Metabolism
Organism: Solemya elarraichensis gill symbiont
13 reactions and 13 genes.
The model file names no subsystems; reactions are grouped by the subsystem or pathway that their identifiers have in BiGG, VMH, KEGG or MetaCyc, so a group may be only a fragment of its pathway.

1. Alanyl aminopeptidase (cys-gly) (AMPTASECG), EC 3.4.13.18
   Cys-Gly + H2O -> L-Cysteine + Glycine  (cytosol)
   Genes: WP_078486506.1 or WP_078487575.1

2. Cysteine synthase  Thiosulfate (AHSERL4), EC 2.5.1.47, 2.5.1.49, 4.2.99.8
   O-Acetyl-L-serine + Reduced thioredoxin + Thiosulfate <-> Acetate + L-Cysteine + H+ + Sulfite + Oxidized thioredoxin  (cytosol)
   Genes: WP_078485734.1

3. Cysteine desulfurase (CYSDSF)
   L-Cysteine -> L-Alanine + Sulfur  (cytosol)
   Genes: WP_078487575.1

4. Sulfate adenyltransferase (SADT2), EC 2.7.7.4
   ATP + GTP + H2O + Sulfate -> Adenosine 5'-phosphosulfate + GDP + Phosphate + Diphosphate  (cytosol)
   Genes: WP_078487729.1

5. Adenylyl-sulfate kinase (ADSK), EC 2.7.1.25
   Adenosine 5'-phosphosulfate + ATP -> ADP + H+ + 3'-Phosphoadenylyl sulfate  (cytosol)
   Genes: WP_078485736.1 or WP_078486822.1

6. Phosphoadenylyl-sulfate reductase (thioredoxin) (PAPSR), EC 1.8.4.8
   3'-Phosphoadenylyl sulfate + Reduced thioredoxin -> 2 H+ + Adenosine 3',5'-bisphosphate + Sulfite + Oxidized thioredoxin  (cytosol)
   Genes: WP_078486206.1 or WP_078486679.1

7. 3',5'-bisphosphate nucleotidase (BPNT), EC 3.1.3.7
   H2O + Adenosine 3',5'-bisphosphate -> AMP + Phosphate  (cytosol)

8. Phosphoadenylyl-sulfate reductase (glutaredoxin) (PAPSR2), EC 1.8.4.8
   Glutaredoxin (reduced) + 3'-Phosphoadenylyl sulfate -> Glutaredoxin (oxidized) + 2 H+ + Adenosine 3',5'-bisphosphate + Sulfite  (cytosol)
   Genes: WP_078487368.1

9. Serine O-acetyltransferase (SERAT), EC 2.3.1.30
   Acetyl-CoA + L-Serine <-> O-Acetyl-L-serine + CoA  (cytosol)
   Genes: WP_078487579.1 or WP_078488251.1

10. Cysteine synthase (CYSS), EC 2.5.1.65
   O-Acetyl-L-serine + Hydrogen sulfide -> Acetate + L-Cysteine + H+  (cytosol)
   Genes: WP_078485734.1 or WP_078486002.1

11. Cysteine synthase (CYSS_2), EC 2.5.1.47, 2.5.1.65
   O-Acetyl-L-serine + Hydrogen sulfide -> Acetate + L-Cysteine  (cytosol)
   Genes: WP_078485734.1

12. O-acetyl-L-serine sulfhydrylase (SLCYSS), EC 2.5.1.47
   O-Acetyl-L-serine + Thiosulfate -> Acetate + S-Sulfo-L-cysteine  (cytosol)
   Genes: WP_078485734.1 or WP_078486002.1 or WP_078486324.1

13. S-sulfo-L-cysteine sulfite lyase (SCYSSL)
   2 Reduced glutathione + S-Sulfo-L-cysteine -> L-Cysteine + Oxidized glutathione + H+ + Sulfite  (cytosol)

Genes: WP_078485736.1, WP_078486822.1, WP_078485734.1, WP_078486506.1, WP_078487575.1, WP_078486002.1, WP_078486206.1, WP_078486679.1, WP_078487368.1, WP_078487729.1, WP_078487579.1, WP_078488251.1, WP_078486324.1